L-methionine biosynthesis via de novo pathway in Ramlibacter rhizophilus

Class: Amino-acid biosynthesis. Proteins placed by automatic annotation (unreviewed entries).

Sub-pathway: L-homoserine from L-aspartate
Step 1 of 3: aspartate kinase (EC 2.7.2.4). Genes: EZ242_02675 (A0A4Z0C175)
  L-aspartate + ATP = 4-phospho-L-aspartate + ADP [RHEA:23776]
Step 2 of 3: aspartate-semialdehyde dehydrogenase (EC 1.2.1.11). Genes: asd (EZ242_20895, A0A4Z0BFE4)
  L-aspartate 4-semialdehyde + phosphate + NADP(+) = 4-phospho-L-aspartate + NADPH + H(+) [RHEA:24284]

Sub-pathway: O-succinyl-L-homoserine from L-homoserine
Step 1 of 1: homoserine O-succinyltransferase (EC 2.3.1.46). Genes: metXS (EZ242_15945, A0A4Z0BF60)
  L-homoserine + succinyl-CoA = O-succinyl-L-homoserine + CoA [RHEA:22008]

Sub-pathway: L-homocysteine from O-succinyl-L-homoserine
Step 1 of 1. Genes: metZ (EZ242_12595, A0A4Z0BMN1)
  O-succinyl-L-homoserine + hydrogen sulfide = L-homocysteine + succinate [RHEA:27826]

Sub-pathway: L-methionine from L-homocysteine (MetH route)
Step 1 of 1: methionine synthase (EC 2.1.1.13). Genes: metH (EZ242_16310, A0A4Z0BFC8)
  (6S)-5-methyl-5,6,7,8-tetrahydrofolate + L-homocysteine = (6S)-5,6,7,8-tetrahydrofolate + L-methionine [RHEA:11172]

Not placed at a step:
Other members. Genes: EZ242_14815 (A0A4Z0BHJ0)
